Carbohydrate-active enzymes of one genome, by CAZy family (locus or protein name [GenBank protein]).
Glycoside Hydrolases (GH) in 71 proteins; GlycosylTransferases (GT) in 79 proteins; Polysaccharide Lyases (PL) in 4 proteins; Carbohydrate Esterases (CE) in 9 proteins; Auxiliary Activitys (AA) in 2 proteins; Carbohydrate-Binding Modules (CBM) in 27 proteins

GH1 (6): F7P10_06280 [QFG26875.1]; F7P10_29030 [QFG24579.1]; F7P10_14420 [QFG22147.1]; F7P10_09305 [QFG21303.1]; F7P10_14510 [QFG22157.1]; F7P10_06320 [QFG20817.1]
GH2 (2): F7P10_09300 (UidA) [QFG21302.1]; F7P10_14920 [QFG22228.1]
GH3 (11): F7P10_23795 [QFG27259.1]; F7P10_20005 (fragment) [QFG27168.1]; F7P10_35110 [QFG27490.1]; F7P10_27985 [QFG24394.1]; F7P10_26780 [QFG24193.1]; F7P10_25830 [QFG24033.1]; F7P10_36560 [QFG25843.1]; F7P10_03365 [QFG20349.1]; F7P10_09045 [QFG21257.1]; F7P10_06470 [QFG20842.1]; F7P10_14520 [QFG22158.1]
GH3+CBM6 (1): F7P10_06310 [QFG26877.1]
GH4 (1): F7P10_27590 [QFG24336.1]
GH5 (1): F7P10_25690 [QFG27299.1]
GH10+CBM13 (1): F7P10_06210 [QFG26872.1]
GH13 (5): F7P10_32945 (TreS) [QFG27453.1]; F7P10_03740 (TreS) [QFG26807.1]; F7P10_32950 [QFG25241.1]; F7P10_35490 [QFG25664.1]; F7P10_06255 [QFG20808.1]
GH15 (3): F7P10_35660 [QFG27503.1]; F7P10_12740 [QFG27010.1]; F7P10_29135 [QFG24599.1]
GH20 (1): F7P10_26750 [QFG24189.1]
GH25 (1): F7P10_28815 [QFG24539.1]
GH26 (2): F7P10_29815 [QFG27379.1]; F7P10_29915 [QFG24730.1]
GH33 (1): F7P10_18315 [QFG22782.1]
GH43+CBM35 (1): F7P10_13840 [QFG22043.1]
GH43+CBM91 (1): F7P10_03360 [QFG20348.1]
GH63 (2): F7P10_25290 (fragment) [QFG23944.1]; F7P10_35805 [QFG25716.1]
GH65 (2): F7P10_37665 [QFG27564.1]; F7P10_09195 [QFG21282.1]
GH77 (1): F7P10_08550 (MalQ) [QFG21185.1]
GH78 (3): F7P10_09050 [QFG26930.1]; F7P10_04075 [QFG20462.1]; F7P10_04065 [QFG20460.1]
GH146 (1): F7P10_04060 [QFG20459.1]
GH178 (1): F7P10_32410 [QFG25144.1]
GH184 (1): F7P10_31260 [QFG27415.1]
GHnc (12): F7P10_38705 [QFG26197.1]; F7P10_23180 [QFG23591.1]; F7P10_30560 [QFG24832.1]; F7P10_30695 [QFG24853.1]; F7P10_23755 [QFG23688.1]; F7P10_15265 [QFG22286.1]; F7P10_06715 [QFG20877.1]; F7P10_09005 [QFG21253.1]; F7P10_11090 [QFG21598.1]; F7P10_04070 [QFG20461.1]; F7P10_06190 [QFG20798.1]; F7P10_06575 [QFG20857.1]
GT1 (7): F7P10_21855 [QFG27214.1]; F7P10_30355 (fragment) [QFG24797.1]; F7P10_19320 [QFG22947.1]; F7P10_19300 [QFG22944.1]; F7P10_30365 [QFG24799.1]; F7P10_06815 [QFG20894.1]; F7P10_15695 [QFG22359.1]
GT2 (28): F7P10_00385 [QFG26746.1]; F7P10_29760 [QFG27378.1]; F7P10_39280 [QFG26290.1]; F7P10_13810 [QFG27037.1]; F7P10_00195 [QFG26741.1]; F7P10_10230 [QFG26958.1]; F7P10_26010 [QFG24065.1]; F7P10_19690 [QFG23010.1]; F7P10_32485 [QFG25157.1]; F7P10_23980 [QFG23728.1]; F7P10_28055 [QFG24407.1]; F7P10_19245 [QFG22933.1]; F7P10_29905 [QFG24729.1]; F7P10_22845 [QFG23533.1]; F7P10_12065 [QFG21759.1]; F7P10_13830 [QFG22041.1]; F7P10_12110 [QFG21767.1]; F7P10_16230 [QFG22441.1]; F7P10_02090 (MftF) [QFG20137.1]; F7P10_09950 [QFG21410.1]; F7P10_13860 [QFG22044.1]; F7P10_12870 [QFG21886.1]; F7P10_11920 [QFG21736.1]; F7P10_11960 [QFG21743.1]; F7P10_05990 [QFG20766.1]; F7P10_10260 [QFG21454.1]; F7P10_11955 [QFG21742.1]; F7P10_12875 [QFG21887.1]
GT4 (22): F7P10_40150 [QFG26433.1]; F7P10_15765 [QFG27072.1]; F7P10_15760 [QFG27071.1]; F7P10_40570 [QFG27644.1]; F7P10_39285 [QFG26291.1]; F7P10_31325 [QFG24960.1]; F7P10_23750 [QFG23687.1]; F7P10_32420 [QFG25146.1]; F7P10_17355 [QFG22620.1]; F7P10_26015 [QFG24066.1]; F7P10_26420 [QFG24130.1]; F7P10_31255 [QFG24951.1]; F7P10_23735 [QFG23684.1]; F7P10_36355 [QFG25806.1]; F7P10_04475 [QFG20524.1]; F7P10_13510 (MshA) [QFG21985.1]; F7P10_12580 [QFG21843.1]; F7P10_11915 [QFG21735.1]; F7P10_15075 [QFG22252.1]; F7P10_11970 [QFG21745.1]; F7P10_12015 [QFG21751.1]; F7P10_10235 [QFG21451.1]
GT4+GT4 (1): F7P10_12000 [QFG21749.1]
GT20 (2): F7P10_37875 [QFG26054.1]; F7P10_13300 [QFG21954.1]
GT26 (1): F7P10_29970 [QFG24737.1]
GT28 (1): F7P10_37045 (MurG) [QFG25924.1]
GT35 (1): F7P10_32955 [QFG25242.1]
GT39 (2): F7P10_29740 [QFG24705.1]; F7P10_23575 [QFG23658.1]
GT51 (5): F7P10_30010 [QFG27387.1]; F7P10_29670 [QFG27374.1]; F7P10_20695 [QFG23175.1]; F7P10_20705 [QFG23176.1]; F7P10_21315 [QFG23279.1]
GT81 (1): F7P10_41070 [QFG26586.1]
GT87 (3): F7P10_19680 [QFG23008.1]; F7P10_19240 [QFG22932.1]; F7P10_13615 [QFG22004.1]
GT119 (2): F7P10_37040 (FtsW) [QFG25923.1]; F7P10_07880 (RodA) [QFG21072.1]
GT121 (1): F7P10_23720 [QFG23681.1]
GTnc (2): F7P10_12025 (fragment) [QFG26993.1]; F7P10_15750 [QFG27070.1]
PL1 (1): F7P10_05035 [QFG26844.1]
PL31 (2): F7P10_22830 [QFG27236.1]; F7P10_22825 [QFG23530.1]
CE1 (2): F7P10_17705 [QFG22681.1]; F7P10_00545 [QFG19886.1]
CE4 (3): F7P10_31035 [QFG27410.1]; F7P10_22130 [QFG27221.1]; F7P10_07690 [QFG21042.1]
CE9 (1): F7P10_25795 (NagA) [QFG24027.1]
CE14 (3): F7P10_39720 [QFG26367.1]; F7P10_30475 (McA) [QFG27397.1]; F7P10_30835 (MshB) [QFG24878.1]
AA10+CBM12 (2): F7P10_12505 [QFG21832.1]; F7P10_10195 [QFG21445.1]
CBM2 (5): F7P10_33320 [QFG25308.1]; F7P10_17950 [QFG22722.1]; F7P10_33725 [QFG25378.1]; F7P10_10000 [QFG21418.1]; F7P10_06345 [QFG20818.1]
CBM2+GH18 (2): F7P10_10185 [QFG26956.1]; F7P10_08020 [QFG21096.1]
CBM13 (1): F7P10_27850 [QFG24372.1]
CBM13+GH62 (1): F7P10_06215 [QFG20801.1]
CBM13+PL9 (1): F7P10_21070 [QFG23240.1]
CBM16+GH18 (1): F7P10_10190 [QFG21444.1]
CBM48+GH13 (3): F7P10_32925 (GlgB) [QFG25237.1]; F7P10_12220 (TreZ) [QFG21786.1]; F7P10_05500 (GlgX) [QFG20685.1]
CBM50 (1): F7P10_14290 [QFG22124.1]
CBM67+GH78 (3): F7P10_04055 [QFG26813.1]; F7P10_09060 [QFG21259.1]; F7P10_04080 [QFG20463.1]
CBM108 (1): F7P10_00370 [QFG19857.1]
CBMnc (2): F7P10_10810 [QFG21550.1]; F7P10_10815 [QFG21551.1]

Together, these records describe Actinomadura sp. WMMB499.